Cell cycle organisation > cytokinesis > phragmoplast microtubule organization > microtubule-based motor protein (Kinesin-10)
Zoysia japonica ssp. nagirizaki, MapMan bin assignment (PLAZA 5.0)

Identifier: 13.4.3.4
Parent bin: Cell cycle organisation > cytokinesis > phragmoplast microtubule organization

Genes assigned to this bin (2):
- Zjn_sc00007.1.g01320.1.sm.mkhc
- Zjn_sc00066.1.g01220.1.am.mkhc
